Iron-sulfur cluster biosynthesis in Hydrogenophaga borbori

Class: Cofactor biosynthesis. Proteins placed by automatic annotation (unreviewed entries).

Member: cysteine desulfurase (EC 2.8.1.7). Genes: iscS (DY262_17770, A0A372EFL9)
  (sulfur carrier)-H + L-cysteine = (sulfur carrier)-SH + L-alanine [RHEA:43892]
